AGORA2 Bacteroides uniformis ERR1022412: Glycerophospholipid metabolism
Organism: Bacteroides uniformis ERR1022412
124 reactions and 18 genes.

1. 1-tetradecanoyl-sn-glycerol 3-phosphate O-acyltransferase (n-C12:0) (AGPAT120), EC 2.3.1.51
   1-acyl-sn-glycerol 3-phosphate(2-) + Dodecanoyl-ACP (n-C12:0ACP) → acyl carrier protein + 1,2-didodecanoyl-sn-glycerol 3-phosphate  (cytosol)
   Genes: ERR1022412.contigs.RAST.CDS.3371
   MetaNetX MNXR68311

2. 2-methylbutanoyl-CoA[acyl-carrier-protein] transferase (2MBCOATA), EC 2.3.1.180
   2-methylbutanoyl-CoA(4-) + acyl carrier protein ⇌ 2-methylbutanoyl-ACP,2-methylbutyryl-ACP + CoA  (cytosol)
   Genes: ERR1022412.contigs.RAST.CDS.3930
   MetaNetX MNXR53357

3. 14-methyl-hexa-decanoyl-ACP[acyl-carrier-protein] transferase (AIHPDCOATA), EC 2.3.1.180
   14-methyl-hexa-decanoyl-ACP + CoA ⇌ acyl carrier protein + fa12coa,Anteiso-C17:0 CoA Anteisoheptadecanoyl-CoA  (cytosol)
   Genes: ERR1022412.contigs.RAST.CDS.3930
   MetaNetX MNXR53361

4. 12-methyl-tetra-decanoyl-ACP[acyl-carrier-protein] transferase (AIPDCOATA), EC 2.3.1.180
   12-methyl-tetra-decanoyl-ACP + CoA ⇌ acyl carrier protein + fa4coa,Anteiso-C15:0 CoA Anteisopentadecanoyl-CoA  (cytosol)
   Genes: ERR1022412.contigs.RAST.CDS.3930
   MetaNetX MNXR53360

5. 2-methylpropionyl-CoA[acyl-carrier-protein] transferase (IBCOATA), EC 2.3.1.180
   acyl carrier protein + isobutyryl-CoA(4-) ⇌ 2-methylpropionyl-ACP,isobutyryl-ACP + CoA  (cytosol)
   Genes: ERR1022412.contigs.RAST.CDS.3930
   MetaNetX MNXR53359

6. 14-methyl-pentadecanoyl-ACP[acyl-carrier-protein] transferase (IHDCOATA), EC 2.3.1.180
   14-methyl-pentadecanoyl-ACP + CoA ⇌ acyl carrier protein + fa6coa,Iso-C16:0 CoA Isohexadecanoyl-CoA  (cytosol)
   Genes: ERR1022412.contigs.RAST.CDS.3930
   MetaNetX MNXR53365

7. 15-methyl-hexa-decanoyl-ACP[acyl-carrier-protein] transferase (IHPDCOATA), EC 2.3.1.180
   15-methyl-hexa-decanoyl-ACP + CoA ⇌ acyl carrier protein + fa11coa, Iso-C17:0 CoA Isoheptadecanoyl-CoA  (cytosol)
   Genes: ERR1022412.contigs.RAST.CDS.3930
   MetaNetX MNXR53363

8. 13-methyl-tetra-decanoyl-ACP[acyl-carrier-protein] transferase (IPDCOATA), EC 2.3.1.180
   13-methyl-tetra-decanoyl-ACP + CoA ⇌ acyl carrier protein + fa3coa,Iso-C15:0 CoA Isopentadecanoyl-CoA  (cytosol)
   Genes: ERR1022412.contigs.RAST.CDS.3930
   MetaNetX MNXR53362

9. 12-methyl-tridecanoyl-ACP[acyl-carrier-protein] transferase (ITDCOATA), EC 2.3.1.180
   12-methyl-tridecanoyl-ACP + CoA ⇌ acyl carrier protein + fa1coa,Iso-C14:0 CoA Isotetradecanoyl-CoA  (cytosol)
   Genes: ERR1022412.contigs.RAST.CDS.3930
   MetaNetX MNXR53364

10. 3-methylbutanoyl-CoA[acyl-carrier-protein] transferase (IVCOATA), EC 2.3.1.180
   acyl carrier protein + Isovaleryl-CoA ⇌ 3-methylbutanoyl-ACP,isovaleryl-ACP + CoA  (cytosol)
   Genes: ERR1022412.contigs.RAST.CDS.3930
   MetaNetX MNXR53358

11. hexadecanoyl-ACP[acyl-carrier-protein] transferase (PMTCOATA), EC 2.3.1.180
   CoA + Palmitoyl-ACP (n-C16:0ACP) ⇌ acyl carrier protein + Palmitoyl-CoA (n-C16:0CoA)  (cytosol)
   Genes: ERR1022412.contigs.RAST.CDS.3930
   MetaNetX MNXR78083

12. stearyl-ACP[acyl-carrier-protein] transferase (STCOATA), EC 2.3.1.180
   CoA + Octadecanoyl-ACP (n-C18:0ACP) ⇌ acyl carrier protein + Stearoyl-CoA (n-C18:0CoA)  (cytosol)
   Genes: ERR1022412.contigs.RAST.CDS.3930
   MetaNetX MNXR53368

13. tetradecanoyl-ACP[acyl-carrier-protein] transferase (TDCOATA), EC 2.3.1.180
   CoA + Myristoyl-ACP (n-C14:0ACP) ⇌ acyl carrier protein + Tetradecanoyl-CoA (n-C14:0CoA)  (cytosol)
   Genes: ERR1022412.contigs.RAST.CDS.3930
   MetaNetX MNXR53366

14. myristoyl-1-acylglycerol-3-phosphate O-acyltransferase (ACOAAGPAT140), EC 2.3.1.51
   1-tetradecanoyl-sn-glycerol 3-phosphate + Tetradecanoyl-CoA (n-C14:0CoA) → CoA + 1,2-ditetradecanoyl-sn-glycerol 3-phosphate  (cytosol)
   Genes: ERR1022412.contigs.RAST.CDS.3371
   MetaNetX MNXR94333

15. CDP-diacylglycerol synthetase (n-C14:0) (DASYN140), EC 2.7.7.41
   CTP + H+ + 1,2-ditetradecanoyl-sn-glycerol 3-phosphate → CDP-1,2-ditetradecanoylglycerol + Diphosphate  (cytosol)
   Genes: ERR1022412.contigs.RAST.CDS.2570
   MetaNetX MNXR82152

16. Phosphatidylglycerol synthase (n-C14:0) (PGSA140), EC 2.7.8.5
   CDP-1,2-ditetradecanoylglycerol + Glycerol 3-phosphate → CMP + H+ + Phosphatidylglycerophosphate (ditetradecanoyl, n-C14:0)  (cytosol)
   Genes: ERR1022412.contigs.RAST.CDS.3398
   MetaNetX MNXR69693

17. phosphatidylglycerol phosphate phosphatase (n-C14:0) (PGPP140), EC 3.1.3.27
   H2O + Phosphatidylglycerophosphate (ditetradecanoyl, n-C14:0) → Phosphatidylglycerol (ditetradecanoyl, n-C14:0) + phosphate  (cytosol)
   Genes: ERR1022412.contigs.RAST.CDS.3400
   MetaNetX MNXR94243

18. myristoyl-cardiolipin synthase (CLPNS140), EC 2.7.8.-
   2 Phosphatidylglycerol (ditetradecanoyl, n-C14:0) ⇌ cardiolipin (tetratetradecanoyl, n-C14:0) + Glycerol  (cytosol)
   Genes: ERR1022412.contigs.RAST.CDS.2073 or ERR1022412.contigs.RAST.CDS.939
   MetaNetX MNXR94338

19. palmitoyl-cardiolipin synthase (CLPNS160), EC 2.7.8.-
   2 Phosphatidylglycerol (dihexadecanoyl, n-C16:0) ⇌ cardiolipin (tetrahexadecanoyl, n-C16:0) + Glycerol  (cytosol)
   Genes: ERR1022412.contigs.RAST.CDS.939 or ERR1022412.contigs.RAST.CDS.2073
   MetaNetX MNXR80553

20. stearoyl-cardiolipin synthase (CLPNS180), EC 2.7.8.-
   2 Phosphatidylglycerol (dioctadecanoyl, n-C18:0) ⇌ cardiolipin (tetraoctadecanoyl, n-C18:0) + Glycerol  (cytosol)
   Genes: ERR1022412.contigs.RAST.CDS.939 or ERR1022412.contigs.RAST.CDS.2073
   MetaNetX MNXR80555

21. anteisopentadecanoyl-cardiolipin synthase (CLPNSAI15), EC 2.7.8.-
   2 Phosphatidylglycerol (12-methyl-tetradecanoyl, anteiso-C15) ⇌ cardiolipin (12-methyl-tetradecanoyl, anteiso-C15) + Glycerol  (cytosol)
   Genes: ERR1022412.contigs.RAST.CDS.939 or ERR1022412.contigs.RAST.CDS.2073
   MetaNetX MNXR80560

22. anteisoheptadecanoyl-cardiolipin synthase (CLPNSAI17), EC 2.7.8.-
   2 Phosphatidylglycerol (14-methyl-hexadecanoyl, anteiso-C17) ⇌ cardiolipin (14-methyl-hexadecanoyl, anteiso-C17) + Glycerol  (cytosol)
   Genes: ERR1022412.contigs.RAST.CDS.2073 or ERR1022412.contigs.RAST.CDS.939
   MetaNetX MNXR80557

23. isotetradecanoyl-cardiolipin synthase (CLPNSI14), EC 2.7.8.-
   2 Phosphatidylglycerol (12-methyltridecanoyl, iso-C14) ⇌ cardiolipin (12-methyl-tridecanoyl, iso-C14) + Glycerol  (cytosol)
   Genes: ERR1022412.contigs.RAST.CDS.939 or ERR1022412.contigs.RAST.CDS.2073
   MetaNetX MNXR80558

24. isopentadecanoyl-cardiolipin synthase (CLPNSI15), EC 2.7.8.-
   2 Phosphatidylglycerol (13-methyltetradecanoyl, iso-C15) ⇌ cardiolipin (13-methyl-tetradecanoyl, iso-C15) + Glycerol  (cytosol)
   Genes: ERR1022412.contigs.RAST.CDS.2073 or ERR1022412.contigs.RAST.CDS.939
   MetaNetX MNXR80559

25. isohexadecanoyl-cardiolipin synthase (CLPNSI16), EC 2.7.8.-
   2 Phosphatidylglycerol (14-methylpentadecanoyl, iso-C16) ⇌ cardiolipin (14-methyl-pentadecanoyl, iso-C16) + Glycerol  (cytosol)
   Genes: ERR1022412.contigs.RAST.CDS.939 or ERR1022412.contigs.RAST.CDS.2073
   MetaNetX MNXR80561

26. isoheptadecanoyl-cardiolipin synthase (CLPNSI17), EC 2.7.8.-
   2 Phosphatidylglycerol (15-methyl-hexadecanoyl, iso-C17) ⇌ cardiolipin (15-methyl-hexadecanoyl, iso-C17) + Glycerol  (cytosol)
   Genes: ERR1022412.contigs.RAST.CDS.939 or ERR1022412.contigs.RAST.CDS.2073
   MetaNetX MNXR80556

27. Phosphatidylserine syntase (n-C14:0) (PSSA140), EC 2.7.8.8
   CDP-1,2-ditetradecanoylglycerol + L-serine → CMP + H+ + phosphatidylserine (ditetradecanoyl, n-C14:0)  (cytosol)
   Genes: ERR1022412.contigs.RAST.CDS.902
   MetaNetX MNXR69813

28. Phosphatidylserine decarboxylase (n-C14:0) (PSD140), EC 4.1.1.65
   H+ + phosphatidylserine (ditetradecanoyl, n-C14:0) → CO2 + phosphatidylethanolamine (ditetradecanoyl, n-C14:0)  (cytosol)
   Genes: ERR1022412.contigs.RAST.CDS.903
   MetaNetX MNXR69802

29. stearoyl-1-acylglycerol-3-phosphate O-acyltransferase (ACOAAGPAT180), EC 2.3.1.51
   1-octadecanoyl-sn-glycerol 3-phosphate + Stearoyl-CoA (n-C18:0CoA) → CoA + 1,2-dioctadecanoyl-sn-glycerol 3-phosphate  (cytosol)
   Genes: ERR1022412.contigs.RAST.CDS.3371
   MetaNetX MNXR94334

30. CDP-diacylglycerol synthetase (n-C18:0) (DASYN180), EC 2.7.7.41
   CTP + H+ + 1,2-dioctadecanoyl-sn-glycerol 3-phosphate → CDP-1,2-dioctadecanoylglycerol + Diphosphate  (cytosol)
   Genes: ERR1022412.contigs.RAST.CDS.2570
   MetaNetX MNXR82154

31. Phosphatidylglycerol synthase (n-C18:0) (PGSA180), EC 2.7.8.5
   CDP-1,2-dioctadecanoylglycerol + Glycerol 3-phosphate → CMP + H+ + Phosphatidylglycerophosphate (dioctadecanoyl, n-C18:0)  (cytosol)
   Genes: ERR1022412.contigs.RAST.CDS.3398
   MetaNetX MNXR69698

32. phosphatidylglycerol phosphate phosphatase (n-C18:0) (PGPP180), EC 3.1.3.27
   H2O + Phosphatidylglycerophosphate (dioctadecanoyl, n-C18:0) → Phosphatidylglycerol (dioctadecanoyl, n-C18:0) + phosphate  (cytosol)
   Genes: ERR1022412.contigs.RAST.CDS.3400
   MetaNetX MNXR69686

33. Phosphatidylserine syntase (n-C18:0) (PSSA180), EC 2.7.8.8
   CDP-1,2-dioctadecanoylglycerol + L-serine → CMP + H+ + phosphatidylserine (dioctadecanoyl, n-C18:0)  (cytosol)
   Genes: ERR1022412.contigs.RAST.CDS.902
   MetaNetX MNXR69817

34. Phosphatidylserine decarboxylase (n-C18:0) (PSD180), EC 4.1.1.65
   H+ + phosphatidylserine (dioctadecanoyl, n-C18:0) → CO2 + phosphatidylethanolamine (dioctadecanoyl, n-C18:0)  (cytosol)
   Genes: ERR1022412.contigs.RAST.CDS.903
   MetaNetX MNXR69806

35. palmitoyl-1-acylglycerol-3-phosphate O-acyltransferase (ACOAAGPAT160), EC 2.3.1.51
   1-hexadecanoyl-sn-glycerol 3-phosphate + Palmitoyl-CoA (n-C16:0CoA) → CoA + 1,2-dihexadecanoyl-sn-glycerol 3-phosphate  (cytosol)
   Genes: ERR1022412.contigs.RAST.CDS.3371
   MetaNetX MNXR94332

36. CDP-diacylglycerol synthetase (n-C16:0) (DASYN160), EC 2.7.7.41
   CTP + H+ + 1,2-dihexadecanoyl-sn-glycerol 3-phosphate → CDP-1,2-dihexadecanoylglycerol + Diphosphate  (cytosol)
   Genes: ERR1022412.contigs.RAST.CDS.2570
   MetaNetX MNXR82153

37. Phosphatidylglycerol synthase (n-C16:0) (PGSA160), EC 2.7.8.5
   CDP-1,2-dihexadecanoylglycerol + Glycerol 3-phosphate → CMP + H+ + Phosphatidylglycerophosphate (dihexadecanoyl, n-C16:0)  (cytosol)
   Genes: ERR1022412.contigs.RAST.CDS.3398
   MetaNetX MNXR69695

38. phosphatidylglycerol phosphate phosphatase (n-C16:0) (PGPP160), EC 3.1.3.27
   H2O + Phosphatidylglycerophosphate (dihexadecanoyl, n-C16:0) → Phosphatidylglycerol (dihexadecanoyl, n-C16:0) + phosphate  (cytosol)
   Genes: ERR1022412.contigs.RAST.CDS.3400
   MetaNetX MNXR69683

39. Phosphatidylserine syntase (n-C16:0) (PSSA160), EC 2.7.8.8
   CDP-1,2-dihexadecanoylglycerol + L-serine → CMP + H+ + phosphatidylserine (dihexadecanoyl, n-C16:0)  (cytosol)
   Genes: ERR1022412.contigs.RAST.CDS.902
   MetaNetX MNXR69815

40. Phosphatidylserine decarboxylase (n-C16:0) (PSD160), EC 4.1.1.65
   H+ + phosphatidylserine (dihexadecanoyl, n-C16:0) → CO2 + phosphatidylethanolamine (dihexadecanoyl, n-C16:0)  (cytosol)
   Genes: ERR1022412.contigs.RAST.CDS.903
   MetaNetX MNXR69804

41. isotetradecanoyl-1-acylglycerol-3-phosphate O-acyltransferase (ACOAAGPATI14), EC 2.3.1.51
   1-isotetradecanoyl-sn-glycerol 3-phosphate (12-methyl-tridecanoyl, iso-C14) + fa1coa,Iso-C14:0 CoA Isotetradecanoyl-CoA → CoA + H+ + 1,2-diisotetradecanoyl-sn-glycerol 3-phosphate (12-methyl-tridecanoyl, iso-C14)  (cytosol)
   Genes: ERR1022412.contigs.RAST.CDS.3371
   MetaNetX MNXR28673

42. isotetradecanoyl-phosphatidate cytidylyltransferase (DASYNI14), EC 2.7.7.41
   CTP + H+ + 1,2-diisotetradecanoyl-sn-glycerol 3-phosphate (12-methyl-tridecanoyl, iso-C14) → CDP-1,2-diisotetradecanoylglycerol (12-methyl-tridecanoyl, iso-C14) + Diphosphate  (cytosol)
   Genes: ERR1022412.contigs.RAST.CDS.2570
   MetaNetX MNXR80503

43. isotetradecanoyl-CDPdiacylglycerolsn-glycerol-3-phosphate 3-phosphatidyltransferase (PGSAI14), EC 2.7.8.5
   CDP-1,2-diisotetradecanoylglycerol (12-methyl-tridecanoyl, iso-C14) + Glycerol 3-phosphate → CMP + H+ + Phosphatidylglycerophosphate (12-methyltridecanoyl, iso-C14)  (cytosol)
   Genes: ERR1022412.contigs.RAST.CDS.3398
   MetaNetX MNXR28718

44. isotetradecanoyl-Phosphatidylglycerophosphate phosphohydrolase (PGPPI14), EC 3.1.3.27
   H2O + Phosphatidylglycerophosphate (12-methyltridecanoyl, iso-C14) → Phosphatidylglycerol (12-methyltridecanoyl, iso-C14) + phosphate  (cytosol)
   Genes: ERR1022412.contigs.RAST.CDS.3400
   MetaNetX MNXR28724

45. isotetradecanoyl-CDPdiacylglycerol-serine O-phosphatidyltransferase (PSSAI14), EC 2.7.8.8
   CDP-1,2-diisotetradecanoylglycerol (12-methyl-tridecanoyl, iso-C14) + L-serine → CMP + H+ + Phosphatidylserine (12-methyl-tridecanoyl, iso-C14)  (cytosol)
   Genes: ERR1022412.contigs.RAST.CDS.902
   MetaNetX MNXR28685

46. isotetradecanoyl-phosphatidylserine decarboxylase (PSDI14), EC 4.1.1.65
   H+ + Phosphatidylserine (12-methyl-tridecanoyl, iso-C14) → CO2 + Phosphatidylethanolamine (12-methyl-tridecanoyl, iso-C14)  (cytosol)
   Genes: ERR1022412.contigs.RAST.CDS.903
   MetaNetX MNXR28691

47. isopentadecanoyl-1-acylglycerol-3-phosphate O-acyltransferase (ACOAAGPATI15), EC 2.3.1.51
   1-isopentadecanoyl-sn-glycerol 3-phosphate (13-methyl-tetradecanoyl, iso-C15) + fa3coa,Iso-C15:0 CoA Isopentadecanoyl-CoA → CoA + H+ + 1,2-diisopentadecanoyl-sn-glycerol 3-phosphate (13-methyl-tetradecanoyl, iso-C15)  (cytosol)
   Genes: ERR1022412.contigs.RAST.CDS.3371
   MetaNetX MNXR28674

48. isopentadecanoyl-phosphatidate cytidylyltransferase (DASYNI15), EC 2.7.7.41
   CTP + H+ + 1,2-diisopentadecanoyl-sn-glycerol 3-phosphate (13-methyl-tetradecanoyl, iso-C15) → CDP-1,2-diisopentadecanoylglycerol (13-methyl-tetradecanoyl, iso-C15) + Diphosphate  (cytosol)
   Genes: ERR1022412.contigs.RAST.CDS.2570
   MetaNetX MNXR80504

49. isopentadecanoyl-CDPdiacylglycerolsn-glycerol-3-phosphate 3-phosphatidyltransferase (PGSAI15), EC 2.7.8.5
   CDP-1,2-diisopentadecanoylglycerol (13-methyl-tetradecanoyl, iso-C15) + Glycerol 3-phosphate → CMP + H+ + Phosphatidylglycerophosphate (13-methyltetradecanoyl, iso-C15)  (cytosol)
   Genes: ERR1022412.contigs.RAST.CDS.3398
   MetaNetX MNXR28719

50. isopentadecanoyl-Phosphatidylglycerophosphate phosphohydrolase (PGPPI15), EC 3.1.3.27
   H2O + Phosphatidylglycerophosphate (13-methyltetradecanoyl, iso-C15) → Phosphatidylglycerol (13-methyltetradecanoyl, iso-C15) + phosphate  (cytosol)
   Genes: ERR1022412.contigs.RAST.CDS.3400
   MetaNetX MNXR28725

51. isopentadecanoyl-CDPdiacylglycerol-serine O-phosphatidyltransferase (PSSAI15), EC 2.7.8.8
   CDP-1,2-diisopentadecanoylglycerol (13-methyl-tetradecanoyl, iso-C15) + L-serine → CMP + H+ + Phosphatidylserine (13-methyl-tetradecanoyl, iso-C15)  (cytosol)
   Genes: ERR1022412.contigs.RAST.CDS.902
   MetaNetX MNXR28686

52. isopentadecanoyl-phosphatidylserine decarboxylase (PSDI15), EC 4.1.1.65
   H+ + Phosphatidylserine (13-methyl-tetradecanoyl, iso-C15) → CO2 + Phosphatidylethanolamine (13-methyl-tetradecanoyl, iso-C15)  (cytosol)
   Genes: ERR1022412.contigs.RAST.CDS.903
   MetaNetX MNXR28692

53. isoheptadecanoyl-1-acylglycerol-3-phosphate O-acyltransferase (ACOAAGPATI17), EC 2.3.1.51
   1-isoheptadecanoyl-sn-glycerol 3-phosphate (15-methyl-hexadecanoyl, iso-C17) + fa11coa, Iso-C17:0 CoA Isoheptadecanoyl-CoA → CoA + 1,2-diisoheptadecanoyl-sn-glycerol 3-phosphate (15-methyl-hexadecanoyl, iso-C17)  (cytosol)
   Genes: ERR1022412.contigs.RAST.CDS.3371
   MetaNetX MNXR28672

54. isoheptadecanoyl-phosphatidate cytidylyltransferase (DASYNI17), EC 2.7.7.41
   CTP + H+ + 1,2-diisoheptadecanoyl-sn-glycerol 3-phosphate (15-methyl-hexadecanoyl, iso-C17) → CDP-1,2-diisoheptadecanoylglycerol (15-methyl-hexadecanoyl, iso-C17) + Diphosphate  (cytosol)
   Genes: ERR1022412.contigs.RAST.CDS.2570
   MetaNetX MNXR80501

55. isoheptadecanoyl-CDPdiacylglycerolsn-glycerol-3-phosphate 3-phosphatidyltransferase (PGSAI17), EC 2.7.8.5
   CDP-1,2-diisoheptadecanoylglycerol (15-methyl-hexadecanoyl, iso-C17) + Glycerol 3-phosphate → CMP + H+ + Phosphatidylglycerophosphate (15-methyl-hexadecanoyl, iso-C17)  (cytosol)
   Genes: ERR1022412.contigs.RAST.CDS.3398
   MetaNetX MNXR28716

56. isoheptadecanoyl-Phosphatidylglycerophosphate phosphohydrolase (PGPPI17), EC 3.1.3.27
   H2O + Phosphatidylglycerophosphate (15-methyl-hexadecanoyl, iso-C17) → Phosphatidylglycerol (15-methyl-hexadecanoyl, iso-C17) + phosphate  (cytosol)
   Genes: ERR1022412.contigs.RAST.CDS.3400
   MetaNetX MNXR28722

57. isoheptadecanoyl-CDPdiacylglycerol-serine O-phosphatidyltransferase (PSSAI17), EC 2.7.8.8
   CDP-1,2-diisoheptadecanoylglycerol (15-methyl-hexadecanoyl, iso-C17) + L-serine → CMP + H+ + Phosphatidylserine (15-methyl-hexadecanoyl, iso-C17)  (cytosol)
   Genes: ERR1022412.contigs.RAST.CDS.902
   MetaNetX MNXR28683

58. isoheptadecanoyl-phosphatidylserine decarboxylase (PSDI17), EC 4.1.1.65
   H+ + Phosphatidylserine (15-methyl-hexadecanoyl, iso-C17) → CO2 + Phosphatidylethanolamine (15-methyl-hexadecanoyl, iso-C17)  (cytosol)
   Genes: ERR1022412.contigs.RAST.CDS.903
   MetaNetX MNXR28689

59. isoheptadecanoyl-glycerol-3-phosphate O-acyltransferase (G3PATI17), EC 2.3.1.15
   Glycerol 3-phosphate + fa11coa, Iso-C17:0 CoA Isoheptadecanoyl-CoA → 1-isoheptadecanoyl-sn-glycerol 3-phosphate (15-methyl-hexadecanoyl, iso-C17) + CoA  (cytosol)
   MetaNetX MNXR28662

60. isohexadecanoyl-1-acylglycerol-3-phosphate O-acyltransferase (ACOAAGPATI16), EC 2.3.1.51
   1-isohexadecanoyl-sn-glycerol 3-phosphate (14-methyl-pentadecanoyl, iso-C16) + fa6coa,Iso-C16:0 CoA Isohexadecanoyl-CoA → CoA + H+ + 1,2-diisohexadecanoyl-sn-glycerol 3-phosphate (14-methyl-pentadecanoyl, iso-C16)  (cytosol)
   Genes: ERR1022412.contigs.RAST.CDS.3371
   MetaNetX MNXR28676

61. isohexadecanoyl-phosphatidate cytidylyltransferase (DASYNI16), EC 2.7.7.41
   CTP + H+ + 1,2-diisohexadecanoyl-sn-glycerol 3-phosphate (14-methyl-pentadecanoyl, iso-C16) → CDP-1,2-diisohexadecanoylglycerol (14-methyl-pentadecanoyl, iso-C16) + Diphosphate  (cytosol)
   Genes: ERR1022412.contigs.RAST.CDS.2570
   MetaNetX MNXR80506

62. isohexadecanoyl-CDPdiacylglycerolsn-glycerol-3-phosphate 3-phosphatidyltransferase (PGSAI16), EC 2.7.8.5
   CDP-1,2-diisohexadecanoylglycerol (14-methyl-pentadecanoyl, iso-C16) + Glycerol 3-phosphate → CMP + H+ + Phosphatidylglycerophosphate (14-methylpentadecanoyl, iso-C16)  (cytosol)
   Genes: ERR1022412.contigs.RAST.CDS.3398
   MetaNetX MNXR28721

63. isohexadecanoyl-Phosphatidylglycerophosphate phosphohydrolase (PGPPI16), EC 3.1.3.27
   H2O + Phosphatidylglycerophosphate (14-methylpentadecanoyl, iso-C16) → Phosphatidylglycerol (14-methylpentadecanoyl, iso-C16) + phosphate  (cytosol)
   Genes: ERR1022412.contigs.RAST.CDS.3400
   MetaNetX MNXR28727

64. isohexadecanoyl-CDPdiacylglycerol-serine O-phosphatidyltransferase (PSSAI16), EC 2.7.8.8
   CDP-1,2-diisohexadecanoylglycerol (14-methyl-pentadecanoyl, iso-C16) + L-serine → CMP + H+ + Phosphatidylserine (14-methyl-pentadecanoyl, iso-C16)  (cytosol)
   Genes: ERR1022412.contigs.RAST.CDS.902
   MetaNetX MNXR28688

65. isohexadecanoyl-phosphatidylserine decarboxylase (PSDI16), EC 4.1.1.65
   H+ + Phosphatidylserine (14-methyl-pentadecanoyl, iso-C16) → CO2 + Phosphatidylethanolamine (14-methyl-pentadecanoyl, iso-C16)  (cytosol)
   Genes: ERR1022412.contigs.RAST.CDS.903
   MetaNetX MNXR28694

66. anteisopentadecanoyl-1-acylglycerol-3-phosphate O-acyltransferase (ACOAAGPATAI15), EC 2.3.1.51
   1-anteisopentadecanoyl-sn-glycerol 3-phosphate (12-methyl-tetradecanoyl, anteiso-C15) + fa4coa,Anteiso-C15:0 CoA Anteisopentadecanoyl-CoA → CoA + H+ + 1,2-dianteisopentadecanoyl-sn-glycerol 3-phosphate (12-methyl-tetradecanoyl, anteiso-C15)  (cytosol)
   Genes: ERR1022412.contigs.RAST.CDS.3371
   MetaNetX MNXR28675

67. anteisopentadecanoyl-phosphatidate cytidylyltransferase (DASYNAI15), EC 2.7.7.41
   CTP + H+ + 1,2-dianteisopentadecanoyl-sn-glycerol 3-phosphate (12-methyl-tetradecanoyl, anteiso-C15) → CDP-1,2-dianteisopentadecanoylglycerol (12-methyl-tetradecanoyl, anteiso-C15) + Diphosphate  (cytosol)
   Genes: ERR1022412.contigs.RAST.CDS.2570
   MetaNetX MNXR80505

68. anteisopentadecanoyl-CDPdiacylglycerolsn-glycerol-3-phosphate 3-phosphatidyltransferase (PGSAAI15), EC 2.7.8.5
   CDP-1,2-dianteisopentadecanoylglycerol (12-methyl-tetradecanoyl, anteiso-C15) + Glycerol 3-phosphate → CMP + H+ + Phosphatidylglycerophosphate (12-methyl-tetradecanoyl, anteiso-C15)  (cytosol)
   Genes: ERR1022412.contigs.RAST.CDS.3398
   MetaNetX MNXR28720

69. anteisopentadecanoyl-Phosphatidylglycerophosphate phosphohydrolase (PGPPAI15), EC 3.1.3.27
   H2O + Phosphatidylglycerophosphate (12-methyl-tetradecanoyl, anteiso-C15) → Phosphatidylglycerol (12-methyl-tetradecanoyl, anteiso-C15) + phosphate  (cytosol)
   Genes: ERR1022412.contigs.RAST.CDS.3400
   MetaNetX MNXR28726

70. anteisopentadecanoyl-CDPdiacylglycerol-serine O-phosphatidyltransferase (PSSAAI15), EC 2.7.8.8
   CDP-1,2-dianteisopentadecanoylglycerol (12-methyl-tetradecanoyl, anteiso-C15) + L-serine → CMP + H+ + Phosphatidylserine (12-methyl-tetradecanoyl, anteiso-C15)  (cytosol)
   Genes: ERR1022412.contigs.RAST.CDS.902
   MetaNetX MNXR28687

71. anteisopentadecanoyl-phosphatidylserine decarboxylase (PSDAI15), EC 4.1.1.65
   H+ + Phosphatidylserine (12-methyl-tetradecanoyl, anteiso-C15) → CO2 + Phosphatidylethanolamine (12-methyl-tetradecanoyl, anteiso-C15)  (cytosol)
   Genes: ERR1022412.contigs.RAST.CDS.903
   MetaNetX MNXR28693

72. anteisoheptadecanoyl-1-acylglycerol-3-phosphate O-acyltransferase (ACOAAGPATAI17), EC 2.3.1.51
   1-anteisoheptadecanoyl-sn-glycerol 3-phosphate (14-methyl-hexadecanoyl, anteiso-C17) + fa12coa,Anteiso-C17:0 CoA Anteisoheptadecanoyl-CoA → CoA + 1,2-dianteisoheptadecanoyl-sn-glycerol 3-phosphate (14-methyl-hexadecanoyl, anteiso-C17)  (cytosol)
   Genes: ERR1022412.contigs.RAST.CDS.3371
   MetaNetX MNXR28671

73. anteisoheptadecanoyl-phosphatidate cytidylyltransferase (DASYNAI17), EC 2.7.7.41
   CTP + H+ + 1,2-dianteisoheptadecanoyl-sn-glycerol 3-phosphate (14-methyl-hexadecanoyl, anteiso-C17) → CDP-1,2-dianteisoheptadecanoylglycerol (14-methyl-hexadecanoyl, anteiso-C17) + Diphosphate  (cytosol)
   Genes: ERR1022412.contigs.RAST.CDS.2570
   MetaNetX MNXR80502

74. anteisoheptadecanoyl-CDPdiacylglycerolsn-glycerol-3-phosphate 3-phosphatidyltransferase (PGSAAI17), EC 2.7.8.5
   CDP-1,2-dianteisoheptadecanoylglycerol (14-methyl-hexadecanoyl, anteiso-C17) + Glycerol 3-phosphate → CMP + H+ + Phosphatidylglycerophosphate (14-methyl-hexadecanoyl, anteiso-C17)  (cytosol)
   Genes: ERR1022412.contigs.RAST.CDS.3398
   MetaNetX MNXR28717

75. anteisoheptadecanoyl-Phosphatidylglycerophosphate phosphohydrolase (PGPPAI17), EC 3.1.3.27
   H2O + Phosphatidylglycerophosphate (14-methyl-hexadecanoyl, anteiso-C17) → Phosphatidylglycerol (14-methyl-hexadecanoyl, anteiso-C17) + phosphate  (cytosol)
   Genes: ERR1022412.contigs.RAST.CDS.3400
   MetaNetX MNXR28723

76. anteisoheptadecanoyl-CDPdiacylglycerol-serine O-phosphatidyltransferase (PSSAAI17), EC 2.7.8.8
   CDP-1,2-dianteisoheptadecanoylglycerol (14-methyl-hexadecanoyl, anteiso-C17) + L-serine → CMP + H+ + Phosphatidylserine (14-methyl-hexadecanoyl, anteiso-C17)  (cytosol)
   Genes: ERR1022412.contigs.RAST.CDS.902
   MetaNetX MNXR28684

77. anteisoheptadecanoyl-phosphatidylserine decarboxylase (PSDAI17), EC 4.1.1.65
   H+ + Phosphatidylserine (14-methyl-hexadecanoyl, anteiso-C17) → CO2 + Phosphatidylethanolamine (14-methyl-hexadecanoyl, anteiso-C17)  (cytosol)
   Genes: ERR1022412.contigs.RAST.CDS.903
   MetaNetX MNXR28690

78. anteisoheptadecanoyl-glycerol-3-phosphate O-acyltransferase (G3PATAI17), EC 2.3.1.15
   fa12coa,Anteiso-C17:0 CoA Anteisoheptadecanoyl-CoA + Glycerol 3-phosphate → 1-anteisoheptadecanoyl-sn-glycerol 3-phosphate (14-methyl-hexadecanoyl, anteiso-C17) + CoA  (cytosol)
   MetaNetX MNXR28663

79. CDP-diacylglycerol synthetase (n-C12:0) (DASYN120), EC 2.7.7.41
   CTP + H+ + 1,2-didodecanoyl-sn-glycerol 3-phosphate → CDP-1,2-didodecanoylglycerol + Diphosphate  (cytosol)
   Genes: ERR1022412.contigs.RAST.CDS.2570
   MetaNetX MNXR68647

80. Phosphatidylglycerol synthase (n-C12:0) (PGSA120), EC 2.7.8.5
   CDP-1,2-didodecanoylglycerol + Glycerol 3-phosphate → CMP + H+ + Phosphatidylglycerophosphate (didodecanoyl, n-C12:0)  (cytosol)
   Genes: ERR1022412.contigs.RAST.CDS.3398
   MetaNetX MNXR69692

81. phosphatidylglycerol phosphate phosphatase (n-C14:0) (PGPP120), EC 3.1.3.27
   H2O + Phosphatidylglycerophosphate (didodecanoyl, n-C12:0) → Phosphatidylglycerol (didodecanoyl, n-C12:0) + phosphate  (cytosol)
   Genes: ERR1022412.contigs.RAST.CDS.3400
   MetaNetX MNXR69680

82. Phosphatidylserine syntase (n-C12:0) (PSSA120), EC 2.7.8.8
   CDP-1,2-didodecanoylglycerol + L-serine → CMP + H+ + phosphatidylserine (didodecanoyl, n-C12:0)  (cytosol)
   Genes: ERR1022412.contigs.RAST.CDS.902
   MetaNetX MNXR69812

83. Phosphatidylserine decarboxylase (n-C12:0) (PSD120), EC 4.1.1.65
   H+ + phosphatidylserine (didodecanoyl, n-C12:0) → CO2 + phosphatidylethanolamine (didodecanoyl, n-C12:0)  (cytosol)
   Genes: ERR1022412.contigs.RAST.CDS.903
   MetaNetX MNXR84034

84. 1-tetradecanoyl-sn-glycerol 3-phosphate O-acyltransferase (n-C14:0) (AGPAT140), EC 2.3.1.51
   1-tetradecanoyl-sn-glycerol 3-phosphate + Myristoyl-ACP (n-C14:0ACP) → acyl carrier protein + 1,2-ditetradecanoyl-sn-glycerol 3-phosphate  (cytosol)
   Genes: ERR1022412.contigs.RAST.CDS.3371
   MetaNetX MNXR81582

85. 1-tetradec-7-enoyl-sn-glycerol 3-phosphate O-acyltransferase (n-C14:1) (AGPAT141), EC 2.3.1.51
   1-tetradec-7-enoyl-sn-glycerol 3-phosphate + cis-tetradec-7-enoyl-[acyl-carrier protein] (n-C14:1) → acyl carrier protein + 1,2-ditetradec-7-enoyl-sn-glycerol 3-phosphate  (cytosol)
   Genes: ERR1022412.contigs.RAST.CDS.3371
   MetaNetX MNXR68313

86. CDP-diacylglycerol synthetase (n-C14:1) (DASYN141), EC 2.7.7.41
   CTP + H+ + 1,2-ditetradec-7-enoyl-sn-glycerol 3-phosphate → CDP-1,2-ditetradec-7-enoylglycerol + Diphosphate  (cytosol)
   Genes: ERR1022412.contigs.RAST.CDS.2570
   MetaNetX MNXR68649

87. Phosphatidylglycerol synthase (n-C14:1) (PGSA141), EC 2.7.8.5
   CDP-1,2-ditetradec-7-enoylglycerol + Glycerol 3-phosphate → CMP + H+ + Phosphatidylglycerophosphate (ditetradec-7-enoyl, n-C14:1)  (cytosol)
   Genes: ERR1022412.contigs.RAST.CDS.3398
   MetaNetX MNXR69694

88. phosphatidylglycerol phosphate phosphatase (n-C14:1) (PGPP141), EC 3.1.3.27
   H2O + Phosphatidylglycerophosphate (ditetradec-7-enoyl, n-C14:1) → Phosphatidylglycerol (ditetradec-7-enoyl, n-C14:1) + phosphate  (cytosol)
   Genes: ERR1022412.contigs.RAST.CDS.3400
   MetaNetX MNXR94244

89. Phosphatidylserine syntase (n-C14:1) (PSSA141), EC 2.7.8.8
   CDP-1,2-ditetradec-7-enoylglycerol + L-serine → CMP + H+ + phosphatidylserine (ditetradec-7-enoyl, n-C14:1)  (cytosol)
   Genes: ERR1022412.contigs.RAST.CDS.902
   MetaNetX MNXR69814

90. Phosphatidylserine decarboxylase (n-C14:1) (PSD141), EC 4.1.1.65
   H+ + phosphatidylserine (ditetradec-7-enoyl, n-C14:1) → CO2 + phosphatidylethanolamine (ditetradec-7-enoyl, n-C14:1)  (cytosol)
   Genes: ERR1022412.contigs.RAST.CDS.903
   MetaNetX MNXR94266

91. 1-hexadecanoyl-sn-glycerol 3-phosphate O-acyltransferase (n-C16:0) (AGPAT160), EC 2.3.1.51
   1-hexadecanoyl-sn-glycerol 3-phosphate + Palmitoyl-ACP (n-C16:0ACP) → acyl carrier protein + 1,2-dihexadecanoyl-sn-glycerol 3-phosphate  (cytosol)
   Genes: ERR1022412.contigs.RAST.CDS.3371
   MetaNetX MNXR81583

92. 1-hexadec-7-enoyl-sn-glycerol 3-phosphate O-acyltransferase (n-C16:1) (AGPAT161), EC 2.3.1.51
   1-hexadec-9-enoyl-sn-glycerol 3-phosphate + cis-hexadec-9-enoyl-[acyl-carrier protein] (n-C16:1) → acyl carrier protein + 1,2-dihexadec-9-enoyl-sn-glycerol 3-phosphate  (cytosol)
   Genes: ERR1022412.contigs.RAST.CDS.3371
   MetaNetX MNXR81585

93. CDP-diacylglycerol synthetase (n-C16:1) (DASYN161), EC 2.7.7.41
   CTP + H+ + 1,2-dihexadec-9-enoyl-sn-glycerol 3-phosphate → CDP-1,2-dihexadec-9-enoylglycerol + Diphosphate  (cytosol)
   Genes: ERR1022412.contigs.RAST.CDS.2570
   MetaNetX MNXR68652

94. Phosphatidylglycerol synthase (n-C16:1) (PGSA161), EC 2.7.8.5
   CDP-1,2-dihexadec-9-enoylglycerol + Glycerol 3-phosphate → CMP + H+ + Phosphatidylglycerophosphate (dihexadec-9-enoyl, n-C16:1)  (cytosol)
   Genes: ERR1022412.contigs.RAST.CDS.3398
   MetaNetX MNXR69697

95. phosphatidylglycerol phosphate phosphatase (n-C16:1) (PGPP161), EC 3.1.3.27
   H2O + Phosphatidylglycerophosphate (dihexadec-9-enoyl, n-C16:1) → Phosphatidylglycerol (dihexadec-9-enoyl, n-C16:1) + phosphate  (cytosol)
   Genes: ERR1022412.contigs.RAST.CDS.3400
   MetaNetX MNXR69685

96. Phosphatidylserine syntase (n-C16:1) (PSSA161), EC 2.7.8.8
   CDP-1,2-dihexadec-9-enoylglycerol + L-serine → CMP + H+ + phosphatidylserine (dihexadec-9-enoyl, n-C16:1)  (cytosol)
   Genes: ERR1022412.contigs.RAST.CDS.902
   MetaNetX MNXR69816

97. Phosphatidylserine decarboxylase (n-C16:1) (PSD161), EC 4.1.1.65
   H+ + phosphatidylserine (dihexadec-9-enoyl, n-C16:1) → CO2 + phosphatidylethanolamine (dihexadec-9enoyl, n-C16:1)  (cytosol)
   Genes: ERR1022412.contigs.RAST.CDS.903
   MetaNetX MNXR84036

98. 1-octadecanoyl-sn-glycerol 3-phosphate O-acyltransferase (n-C18:0) (AGPAT180), EC 2.3.1.51
   1-octadecanoyl-sn-glycerol 3-phosphate + Octadecanoyl-ACP (n-C18:0ACP) → acyl carrier protein + 1,2-dioctadecanoyl-sn-glycerol 3-phosphate  (cytosol)
   Genes: ERR1022412.contigs.RAST.CDS.3371
   MetaNetX MNXR81586

99. 1-octadec-7-enoyl-sn-glycerol 3-phosphate O-acyltransferase (n-C18:1) (AGPAT181), EC 2.3.1.51
   1-octadec-11-enoyl-sn-glycerol 3-phosphate + cis-octadec-11-enoyl-[acyl-carrier protein] (n-C18:1) → acyl carrier protein + 1,2-dioctadec-11-enoyl-sn-glycerol 3-phosphate  (cytosol)
   Genes: ERR1022412.contigs.RAST.CDS.3371
   MetaNetX MNXR81588

100. CDP-diacylglycerol synthetase (n-C18:1) (DASYN181), EC 2.7.7.41
   CTP + H+ + 1,2-dioctadec-11-enoyl-sn-glycerol 3-phosphate → CDP-1,2-dioctadec-11-enoylglycerol + Diphosphate  (cytosol)
   Genes: ERR1022412.contigs.RAST.CDS.2570
   MetaNetX MNXR68654

101. Phosphatidylglycerol synthase (n-C18:1) (PGSA181), EC 2.7.8.5
   CDP-1,2-dioctadec-11-enoylglycerol + Glycerol 3-phosphate → CMP + H+ + Phosphatidylglycerophosphate (dioctadec-11-enoyl, n-C18:1)  (cytosol)
   Genes: ERR1022412.contigs.RAST.CDS.3398
   MetaNetX MNXR69699

102. phosphatidylglycerol phosphate phosphatase (n-C18:1) (PGPP181), EC 3.1.3.27
   H2O + Phosphatidylglycerophosphate (dioctadec-11-enoyl, n-C18:1) → Phosphatidylglycerol (dioctadec-11-enoyl, n-C18:1) + phosphate  (cytosol)
   Genes: ERR1022412.contigs.RAST.CDS.3400
   MetaNetX MNXR69687

103. Phosphatidylserine syntase (n-C18:1) (PSSA181), EC 2.7.8.8
   CDP-1,2-dioctadec-11-enoylglycerol + L-serine → CMP + H+ + phosphatidylserine (dioctadec-11-enoyl, n-C18:1)  (cytosol)
   Genes: ERR1022412.contigs.RAST.CDS.902
   MetaNetX MNXR69818

104. Phosphatidylserine decarboxylase (n-C18:1) (PSD181), EC 4.1.1.65
   H+ + phosphatidylserine (dioctadec-11-enoyl, n-C18:1) → CO2 + phosphatidylethanolamine (dioctadec-11-enoyl, n-C18:1)  (cytosol)
   Genes: ERR1022412.contigs.RAST.CDS.903
   MetaNetX MNXR69807

105. diacylglycerol kinase (n-C12:0) (DAGK120), EC 2.7.1.107
   1,2-Diacyl-sn-glycerol (didodecanoyl, n-C12:0) + ATP → ADP + H+ + 1,2-didodecanoyl-sn-glycerol 3-phosphate  (cytosol)
   Genes: ERR1022412.contigs.RAST.CDS.3798
   MetaNetX MNXR94179

106. diacylglycerol kinase (n-C14:0) (DAGK140), EC 2.7.1.107
   1,2-Diacyl-sn-glycerol (ditetradecanoyl, n-C14:0) + ATP → ADP + H+ + 1,2-ditetradecanoyl-sn-glycerol 3-phosphate  (cytosol)
   Genes: ERR1022412.contigs.RAST.CDS.3798
   MetaNetX MNXR94180

107. diacylglycerol kinase (n-C14:1) (DAGK141), EC 2.7.1.107
   1,2-Diacyl-sn-glycerol (ditetradec-7-enoyl, n-C14:1) + ATP → ADP + H+ + 1,2-ditetradec-7-enoyl-sn-glycerol 3-phosphate  (cytosol)
   Genes: ERR1022412.contigs.RAST.CDS.3798
   MetaNetX MNXR94181

108. diacylglycerol kinase (n-C16:0) (DAGK160), EC 2.7.1.107
   1,2-Diacyl-sn-glycerol (dihexadecanoyl, n-C16:0) + ATP → ADP + H+ + 1,2-dihexadecanoyl-sn-glycerol 3-phosphate  (cytosol)
   Genes: ERR1022412.contigs.RAST.CDS.3798
   MetaNetX MNXR82117

109. diacylglycerol kinase (n-C16:1) (DAGK161), EC 2.7.1.107
   1,2-Diacyl-sn-glycerol (dihexadec-9-enoyl, n-C16:1) + ATP → ADP + H+ + 1,2-dihexadec-9-enoyl-sn-glycerol 3-phosphate  (cytosol)
   Genes: ERR1022412.contigs.RAST.CDS.3798
   MetaNetX MNXR94182

110. diacylglycerol kinase (n-C18:0) (DAGK180), EC 2.7.1.107
   1,2-Diacyl-sn-glycerol (dioctadecanoyl, n-C18:0) + ATP → ADP + H+ + 1,2-dioctadecanoyl-sn-glycerol 3-phosphate  (cytosol)
   Genes: ERR1022412.contigs.RAST.CDS.3798
   MetaNetX MNXR94183

111. diacylglycerol kinase (n-C18:1) (DAGK181), EC 2.7.1.107
   1,2-Diacyl-sn-glycerol (dioctadec-11-enoyl, n-C18:1) + ATP → ADP + H+ + 1,2-dioctadec-11-enoyl-sn-glycerol 3-phosphate  (cytosol)
   Genes: ERR1022412.contigs.RAST.CDS.3798
   MetaNetX MNXR94184

112. Glycerophosphodiester Phosphodiesterase (Glycerophosphocholine) (GPDDA1), EC 3.1.4.2, 3.1.4.46
   sn-Glycero-3-phosphocholine + H2O → Choline + Glycerol 3-phosphate + H+  (cytosol)
   Genes: ERR1022412.contigs.RAST.CDS.2982 or ERR1022412.contigs.RAST.CDS.302
   Rhea 16064; KEGG R01030; MetaNetX MNXR100410

113. glycerol-3-phosphate cytidylyltransferase (G3PCT), EC 2.7.7.39
   CTP + Glycerol 3-phosphate + H+ → CDPglycerol + Diphosphate  (cytosol)
   Genes: ERR1022412.contigs.RAST.CDS.2180 or ERR1022412.contigs.RAST.CDS.2184
   MetaNetX MNXR99874

114. Glycerol-3-Phosphate Dehydrogenase (NAD) (G3PD1), EC 1.1.1.94
   Glycerol 3-phosphate + NAD+ ⇌ Dihydroxyacetone phosphate + H+ + NADH  (cytosol)
   Genes: ERR1022412.contigs.RAST.CDS.2120
   MetaNetX MNXR2438

115. Alkaline Phosphatase (ALKP), EC 3.1.3.1
   Dihydroxyacetone phosphate + H2O → glycerone + phosphate  (cytosol)
   Genes: ERR1022412.contigs.RAST.CDS.449 or ERR1022412.contigs.RAST.CDS.4357 or ERR1022412.contigs.RAST.CDS.4018
   MetaNetX MNXR662

116. glycerol-3-phosphate dehydrogenase (NADP) (G3PD2), EC 1.1.1.94
   Glycerol 3-phosphate + NADP+ → Dihydroxyacetone phosphate + H+ + NADPH  (cytosol)
   Genes: ERR1022412.contigs.RAST.CDS.2120
   Rhea 11099; KEGG R00844; MetaNetX MNXR99877

117. Glycerophosphodiester phosphodiesterase (Glycerophosphoethanolamine) (GPDDA2), EC 3.1.4.46
   sn-Glycero-3-phosphoethanolamine + H2O → Ethanolamine + Glycerol 3-phosphate + H+  (cytosol)
   Genes: ERR1022412.contigs.RAST.CDS.2982 or ERR1022412.contigs.RAST.CDS.302
   MetaNetX MNXR2803

118. Glycerophosphodiester phosphodiesterase (Glycerophosphoglycerol) (GPDDA4), EC 3.1.4.46
   Glycerophosphoglycerol + H2O → Glycerol 3-phosphate + Glycerol + H+  (cytosol)
   Genes: ERR1022412.contigs.RAST.CDS.2982 or ERR1022412.contigs.RAST.CDS.302
   MetaNetX MNXR69183

119. anteisoheptadecanoyl-Diacylglycerol kinase (IAHDGK), EC 2.7.1.107
   1,2-Dianteisoheptadecanoyl-sn-glycerol + ATP → ADP + H+ + 1,2-dianteisoheptadecanoyl-sn-glycerol 3-phosphate (14-methyl-hexadecanoyl, anteiso-C17)  (cytosol)
   Genes: ERR1022412.contigs.RAST.CDS.3798
   MetaNetX MNXR28711

120. anteisopentadecanoyl-Diacylglycerol kinase (IAPDGK), EC 2.7.1.107
   1,2-Dianteisopentadecanoyl-sn-glycerol + ATP → ADP + H+ + 1,2-dianteisopentadecanoyl-sn-glycerol 3-phosphate (12-methyl-tetradecanoyl, anteiso-C15)  (cytosol)
   Genes: ERR1022412.contigs.RAST.CDS.3798
   MetaNetX MNXR28714

121. isoheptadecanoyl-Diacylglycerol kinase (IHDGK), EC 2.7.1.107
   1,2-Diisoheptadecanoyl-sn-glycerol + ATP → ADP + H+ + 1,2-diisoheptadecanoyl-sn-glycerol 3-phosphate (15-methyl-hexadecanoyl, iso-C17)  (cytosol)
   Genes: ERR1022412.contigs.RAST.CDS.3798
   MetaNetX MNXR28710

122. isohexadecanoyl-Diacylglycerol kinase (IHXDGK), EC 2.7.1.107
   1,2-Diisohexadecanoyl-sn-glycerol + ATP → ADP + H+ + 1,2-diisohexadecanoyl-sn-glycerol 3-phosphate (14-methyl-pentadecanoyl, iso-C16)  (cytosol)
   Genes: ERR1022412.contigs.RAST.CDS.3798
   MetaNetX MNXR28715

123. isopentadecanoyl-Diacylglycerol kinase (IPDGK), EC 2.7.1.107
   1,2-Diisopentadecanoyl-sn-glycerol + ATP → ADP + H+ + 1,2-diisopentadecanoyl-sn-glycerol 3-phosphate (13-methyl-tetradecanoyl, iso-C15)  (cytosol)
   Genes: ERR1022412.contigs.RAST.CDS.3798
   MetaNetX MNXR28713

124. isotetradecanoyl-Diacylglycerol kinase (ITDGK), EC 2.7.1.107
   1,2-Diisotetradecanoyl-sn-glycerol + ATP → ADP + H+ + 1,2-diisotetradecanoyl-sn-glycerol 3-phosphate (12-methyl-tridecanoyl, iso-C14)  (cytosol)
   Genes: ERR1022412.contigs.RAST.CDS.3798
   MetaNetX MNXR28712

Genes: ERR1022412.contigs.RAST.CDS.3930, ERR1022412.contigs.RAST.CDS.3371, ERR1022412.contigs.RAST.CDS.449, ERR1022412.contigs.RAST.CDS.4357, ERR1022412.contigs.RAST.CDS.4018, ERR1022412.contigs.RAST.CDS.2073, ERR1022412.contigs.RAST.CDS.939, ERR1022412.contigs.RAST.CDS.3798, ERR1022412.contigs.RAST.CDS.2570, ERR1022412.contigs.RAST.CDS.2180, ERR1022412.contigs.RAST.CDS.2184, ERR1022412.contigs.RAST.CDS.2120, ERR1022412.contigs.RAST.CDS.2982, ERR1022412.contigs.RAST.CDS.302, ERR1022412.contigs.RAST.CDS.3400, ERR1022412.contigs.RAST.CDS.3398, ERR1022412.contigs.RAST.CDS.903, ERR1022412.contigs.RAST.CDS.902